A KEGG organism pathway
Organism: Thermococcus chitonophagus (Prokaryotes > Archaea > Methanobacteriota > Thermococcus)
Derived from the reference map by orthology, which does not show that the pathway is active here.

Reaction sequence 1 (genes listed for only part of it)
1) L-Methionine => S-Adenosyl-L-methionine. Orthophosphate + Diphosphate + S-Adenosyl-L-methionine <=> ATP + L-Methionine + H2O (R00177, EC 2.5.1.6). Catalysed by S-adenosylmethionine synthetase: CHITON_2108.
2) S-Adenosyl-L-methionine => S-Adenosyl-L-homocysteine. S-Adenosyl-L-methionine + DNA cytosine <=> S-Adenosyl-L-homocysteine + 5-Methylcytosine in DNA (R04858, EC 2.1.1.37). Catalysed by DNA (cytosine-5)-methyltransferase 1: CHITON_0125.
3) S-Adenosyl-L-homocysteine => L-Homocysteine. S-Adenosyl-L-homocysteine + H2O <=> Adenosine + L-Homocysteine (R00192, EC 3.13.2.1). Catalysed by adenosylhomocysteinase: CHITON_1086.
4) L-Serine + L-Homocysteine => L-Cystathionine. Reaction R01290. No gene is listed for this step.

Further reactions
  Tetrahydrofolate <=> 5,10-Methylenetetrahydrofolate. 5,10-Methylenetetrahydrofolate + Glycine + H2O <=> Tetrahydrofolate + L-Serine (R00945, EC 2.1.2.1). Catalysed by glycine hydroxymethyltransferase: CHITON_1885.
  Tetrahydrofolate <=> 5,10-Methylenetetrahydrofolate. [Protein]-S8-aminomethyldihydrolipoyllysine + Tetrahydrofolate <=> Dihydrolipoylprotein + 5,10-Methylenetetrahydrofolate + Ammonia (R04125, EC 2.1.2.10). Catalysed by glycine cleavage system T protein (aminomethyltransferase): CHITON_1456.
  5,10-Methenyltetrahydrofolate => Folinic acid. Folinic acid <=> 5,10-Methenyltetrahydrofolate + H2O (R02300, EC 2.1.2.10). Catalysed by glycine cleavage system T protein (aminomethyltransferase): CHITON_1456.

Other genes on the map
  CHITON_0065: Glycine dehydrogenase [decarboxylating] (glycine cleavage system P1 protein) [K00282; EC 1.4.4.2]
  CHITON_0064: Glycine dehydrogenase [decarboxylating] (glycine cleavage system P2 protein) [K00283; EC 1.4.4.2]
  CHITON_1597: Glycine cleavage system H protein [K02437]

Name of this pathway: One carbon pool by folate - Thermococcus chitonophagus
KEGG pathway tch00670
Class: Metabolism > Metabolism of cofactors and vitamins
